Organism: Salisediminibacterium beveridgei. Proteins placed by automatic annotation (unreviewed entries).

Other members. Genes: BBEV_2010 (A0A1D7QWI9), BBEV_2128 (A0A1D7QWV3)

Pathway: ppGpp biosynthesis (purine metabolism) in Salisediminibacterium beveridgei.
